Isopentenyl diphosphate biosynthesis via DXP pathway in Duganella alba

Class: Isoprenoid biosynthesis. Proteins placed by automatic annotation (unreviewed entries).

Sub-pathway: isopentenyl diphosphate from 1-deoxy-D-xylulose 5-phosphate
Step 1 of 6: 1-deoxy-D-xylulose-5-phosphate reductoisomerase (EC 1.1.1.267). Genes: dxr (GJ697_17105, A0A6L5QIQ0)
  2-C-methyl-D-erythritol 4-phosphate + NADP(+) = 1-deoxy-D-xylulose 5-phosphate + NADPH + H(+) [RHEA:13717]
Step 2 of 6: 2-C-methyl-D-erythritol 4-phosphate cytidylyltransferase (EC 2.7.7.60). Genes: ispD (GJ697_07440, A0A6L5QDD3)
  2-C-methyl-D-erythritol 4-phosphate + CTP + H(+) = 4-CDP-2-C-methyl-D-erythritol + diphosphate [RHEA:13429]
Step 3 of 6: 4-(cytidine 5'-diphospho)-2-C-methyl-D-erythritol kinase (EC 2.7.1.148). Genes: ispE (GJ697_09480, A0A6L5QFL7)
  4-CDP-2-C-methyl-D-erythritol + ATP = 4-CDP-2-C-methyl-D-erythritol 2-phosphate + ADP + H(+) [RHEA:18437]
Step 4 of 6: 2-C-methyl-D-erythritol 2,4-cyclodiphosphate synthase (EC 4.6.1.12). Genes: ispF (GJ697_07445, A0A6L5QDG5)
  4-CDP-2-C-methyl-D-erythritol 2-phosphate = 2-C-methyl-D-erythritol 2,4-cyclic diphosphate + CMP [RHEA:23864]
Step 5 of 6: (E)-4-hydroxy-3-methylbut-2-enyl-diphosphate synthase (flavodoxin) (EC 1.17.7.3). Genes: ispG (GJ697_06625, A0A6L5QDZ3)
  (2E)-4-hydroxy-3-methylbut-2-enyl diphosphate + oxidized [flavodoxin] + H2O + 2 H(+) = 2-C-methyl-D-erythritol 2,4-cyclic diphosphate + reduced [flavodoxin] [RHEA:43604]
Step 6 of 6: 4-hydroxy-3-methylbut-2-enyl diphosphate reductase (EC 1.17.7.4). Genes: ispH (GJ697_04735, A0A6L5QCB1)
  isopentenyl diphosphate + 2 oxidized [2Fe-2S]-[ferredoxin] + H2O = (2E)-4-hydroxy-3-methylbut-2-enyl diphosphate + 2 reduced [2Fe-2S]-[ferredoxin] + 2 H(+) [RHEA:24488]
  dimethylallyl diphosphate + 2 oxidized [2Fe-2S]-[ferredoxin] + H2O = (2E)-4-hydroxy-3-methylbut-2-enyl diphosphate + 2 reduced [2Fe-2S]-[ferredoxin] + 2 H(+) [RHEA:24825]
